Alkaline ceramidase 1 (Alkaline ceramidase, ACER1, UniProt F1MGH9)

Organism: Bos taurus
EC: 3.5.1.23

Reactions catalysed
Ceramide (d18:1/18:0) + Water => Sphingosine

Function
Hydrolyzes the sphingolipid ceramide into sphingosine and free fatty acid.